Target: Gstm7
Organism: Mus musculus (translated from human by orthology)
Evidence: text mining, prediction, high-throughput screens or automatic expansion of pathway diagrams; not curated as such by hand
Identifier: Q80W21
Protein name: Glutathione S-transferase Mu 7

Text-mined or predicted regulation:
- Nfe2l2 (Nuclear factor erythroid 2-related factor 2) induces transcription of Gstm7 [GEREDB; PMID 17590295]
- Pgr (Progesterone receptor) induces transcription of Gstm7 [GEREDB; PMID 18692819]
- Transcription factors without a cited paper, each regulates transcription of Gstm7: Ctcf, Egr1, Fos, Foxa1, Gata3 [PAZAR, DoRothEA confidence D]; E2f1 [RegNetwork, TRED, DoRothEA confidence D]